Organism: Anthoceros agrestis
Source: MapMan bin assignment (PLAZA 5.0)

Genes assigned to this bin (1):
- AagrBONN_evm.TU.Sc2ySwM_362.2683

MapMan bin: Vesicle trafficking > endocytic trafficking > ESCRT-mediated sorting > ESCRT-III complex > associated component VPS46/CHMP1
Identifier: 22.4.1.3.5
Parent bin: Vesicle trafficking > endocytic trafficking > ESCRT-mediated sorting > ESCRT-III complex
